Organism: Archaeoglobus profundus DSM 5631. Proteins placed by automatic annotation (unreviewed entries).

Sub-pathway: S-methyl-5-thio-alpha-D-ribose 1-phosphate from S-methyl-5'-thioadenosine (phosphorylase route)
Step 1 of 1: S-methyl-5'-thioadenosine phosphorylase (EC 2.4.2.28). Genes: mtnP (Arcpr_1007, D2RD74)
  S-methyl-5'-thioadenosine + phosphate = 5-(methylsulfanyl)-alpha-D-ribose 1-phosphate + adenine [RHEA:11852]

Pathway: L-methionine biosynthesis via salvage pathway (amino-acid biosynthesis) in Archaeoglobus profundus DSM 5631.
